Transport in Faecalispora jeddahensis
Subsystem of 1414721.49 (emmamglass/ProbioticsAndWomensHealth), a genome-scale metabolic model of Faecalispora jeddahensis. It holds 51 reactions.
The model file names no subsystems; reactions are grouped by the subsystem or pathway that their identifiers have in BiGG, VMH, KEGG or MetaCyc, so a group may be only a fragment of its pathway.

1. deoxycytidine transport via diffusion (extracellular to periplasm)
   Deoxycytidine [extracellular] <-> Deoxycytidine [cytosol]

2. sulfate transport in via proton symport, EC 2.A.53.-.-
   Sulfate [extracellular] + H+ [extracellular] <-> Sulfate [cytosol] + H+ [cytosol]

3. cobalt (Co+2) transport via diffusion (extracellular to periplasm)
   Co2+ [extracellular] <-> Co2+ [cytosol]

4. Riboflavin permease
   Riboflavin [extracellular] <-> Riboflavin [cytosol]

5. Trans-Rxnbwi-115362.Ce.Maizeexp.Asn_Asn
   L-Asparagine [extracellular] <-> L-Asparagine [cytosol]

6. L-threonine  via sodium symport (periplasm)
   L-Threonine [extracellular] + Na+ [extracellular] <-> Na+ [cytosol] + L-Threonine [cytosol]

7. Light_rxn_1
   2 NADPH [cytosol] + O2 [cytosol] + 14 H+ [cytosol] -> 2 H2O [extracellular] + 2 NADP [cytosol] + 12 H+ [extracellular]

8. guanosine transport via diffusion (extracellular to periplasm)
   Guanosine [extracellular] <-> Guanosine [cytosol]

9. cytidine transport in via sodium symport
   Cytidine [extracellular] + Na+ [extracellular] <-> Cytidine [cytosol] + Na+ [cytosol]

10. cytidine transport via diffusion (extracellular to periplasm)
   Cytidine [extracellular] <-> Cytidine [cytosol]

11. Trithionate Reductase
   Trithionate [extracellular] + Menaquinol 8 [extracellular] <-> H2S2O3 [cytosol] + Menaquinone 8 [cytosol] + Sulfite [cytosol]

12. Cotransport of L-cysteine and H+
   2 L-Cysteine [extracellular] + 2 H+ [extracellular] <-> 2 H+ [cytosol] + 2 L-Cysteine [cytosol]

13. Mg2+-Importing Atpase, EC 3.6.3.2, 7.2.2.m
   H2O [extracellular] + ATP [cytosol] + Mg [extracellular] -> Mg [cytosol] + ADP [cytosol] + Phosphate [cytosol] + H+ [cytosol]

14. Oxaloacetate Decarboxylase (na pump)
   Oxaloacetate [extracellular] + H+ [extracellular] + 2 Na+ [extracellular] <-> Pyruvate [cytosol] + CO2 [cytosol] + 2 Na+ [cytosol]

15. ribose transport via diffusion (extracellular to periplasm)
   D-Ribose [extracellular] <-> D-Ribose [cytosol]

16. Abc-Type Manganese Permease Complex, EC 3.6.3.35, 3.A.1.15.-, 7.2.2.c
   Mn2+ [extracellular] + H2O [extracellular] + ATP [cytosol] <-> Mn2+ [cytosol] + ADP [cytosol] + Phosphate [cytosol] + H+ [cytosol]

17. Biotin ABC transporter
   BIOT [extracellular] + H2O [extracellular] + ATP [cytosol] -> BIOT [cytosol] + ADP [cytosol] + Phosphate [cytosol] + H+ [cytosol]

18. TRANS-RXN-227.cm
   Citrulline [extracellular] <-> Citrulline [cytosol]

19. ATP phosphohydrolase (polar-amino-acid-importing), EC 3.6.3.21
   L-Tyrosine [extracellular] + H2O [extracellular] + ATP [cytosol] -> ADP [cytosol] + Phosphate [cytosol] + H+ [cytosol] + L-Tyrosine [cytosol]

20. L-tyrosine transport via diffusion (extracellular to periplasm)
   L-Tyrosine [extracellular] <-> L-Tyrosine [cytosol]

21. Thiamine transport via diffusion (extracellular to periplasm)
   Thiamin [extracellular] <-> Thiamin [cytosol]

22. Vitamin B6 Transport (Plasma Membrane)
   Pyridoxol [extracellular] <-> Pyridoxol [cytosol]

23. D-fructose transport via PEP:Pyr PTS
   D-Fructose [extracellular] + Phosphoenolpyruvate [cytosol] -> Pyruvate [cytosol] + D-fructose-1-phosphate [cytosol]

24. -
   L-Glutamate [extracellular] + L-Proline [extracellular] <-> L-Proline [cytosol] + L-Glutamate [cytosol]

25. Light_rxn_2
   3 ADP [cytosol] + 3 Phosphate [extracellular] + 14 H+ [extracellular] <-> 3 H2O [cytosol] + 3 ATP [cytosol] + 11 H+ [cytosol]

26. Nicotinamide Transport
   Nicotinamide [extracellular] <-> Nicotinamide [cytosol]

27. Methanesulfonic acid transport via proton symport
   methanesulfonate [extracellular] + H+ [extracellular] <-> methanesulfonate [cytosol] + H+ [cytosol]

28. Chloride/Proton Antiport
   2 Cl- [extracellular] + H+ [extracellular] <-> 2 Cl- [cytosol] + H+ [cytosol]

29. calcium / sodium antiporter (1:1)
   Ca2+ [extracellular] + Na+ [extracellular] <-> Ca2+ [cytosol] + Na+ [cytosol]

30. Pantothenate sodium symporter (periplasm)
   PAN [extracellular] + Na+ [extracellular] <-> PAN [cytosol] + Na+ [cytosol]

31. Cotransport of L-leucine and H+
   2 H+ [extracellular] + 2 L-Leucine [extracellular] <-> 2 L-Leucine [cytosol] + 2 H+ [cytosol]

32. Folate Transport (Plasma Membrane)
   Folate [extracellular] <-> Folate [cytosol]

33. Low-affinity glucose transporter HXT1
   D-Fructose [extracellular] <-> D-Fructose [cytosol]

34. Cotransport of L-alanine and H+
   2 L-Alanine [extracellular] + 2 H+ [extracellular] <-> 2 L-Alanine [cytosol] + 2 H+ [cytosol]

35. deoxyguanosine transport via diffusion (extracellular to periplasm)
   Deoxyguanosine [extracellular] <-> Deoxyguanosine [cytosol]

36. Cotransport of L-methionine and H+
   2 L-Methionine [extracellular] + 2 H+ [extracellular] <-> 2 L-Methionine [cytosol] + 2 H+ [cytosol]

37. adenosine transport via diffusion (extracellular to periplasm)
   Adenosine [extracellular] <-> Adenosine [cytosol]

38. Fructose transport via PEP:Pyr PTS (f6p generating) (periplasm)
   Phosphoenolpyruvate [cytosol] + D-Fructose [extracellular] -> Pyruvate [cytosol] + D-fructose-6-phosphate [cytosol]

39. D-gluconate transport via diffusion (extracellular to periplasm)
   GLCN [extracellular] <-> GLCN [cytosol]

40. gluconate permease
   PQQH2 [extracellular] + GLCN [extracellular] <-> 2 H+ [cytosol] + Pyrroloquinoline-quinone [cytosol] + GLCN [cytosol]

41. Cotransport of L-phenylalanine and H+
   2 L-Phenylalanine [extracellular] + 2 H+ [extracellular] <-> 2 L-Phenylalanine [cytosol] + 2 H+ [cytosol]

42. L-Valine Transport In Via Sodium Symport
   L-Valine [extracellular] + Na+ [extracellular] <-> L-Valine [cytosol] + Na+ [cytosol]

43. Cotransport of L-histidine and H+
   2 H+ [extracellular] + 2 L-Histidine [extracellular] <-> 2 L-Histidine [cytosol] + 2 H+ [cytosol]

44. nitrite Reductase (Menaquinole-8, periplasm)
   H+ [extracellular] + Nitrite [extracellular] + 3 Menaquinol 8 [extracellular] -> 2 H2O [cytosol] + NH3 [cytosol] + 3 Menaquinone 8 [cytosol]

45. nitrate transport in via proton symport
   H+ [extracellular] + Nitrate [extracellular] <-> H+ [cytosol] + Nitrate [cytosol]

46. Nonpolar-Amino-Acid-Transporting Atpase, EC 3.6.3.22
   H2O [extracellular] + ATP [cytosol] + L-Tryptophan [extracellular] -> ADP [cytosol] + Phosphate [cytosol] + L-Tryptophan [cytosol] + H+ [cytosol]

47. Nonpolar-Amino-Acid-Transporting Atpase, EC 3.6.3.22
   L-Isoleucine [extracellular] + H2O [extracellular] + ATP [cytosol] -> ADP [cytosol] + Phosphate [cytosol] + H+ [cytosol] + L-Isoleucine [cytosol]

48. Cotransport of L-glycine and H+
   2 Glycine [extracellular] + 2 H+ [extracellular] <-> 2 Glycine [cytosol] + 2 H+ [cytosol]

49. Atp Phosphohydrolase (Polar-Amino-Acid-Importing), EC 3.6.3.21
   L-Lysine [extracellular] + H2O [extracellular] + ATP [cytosol] -> ADP [cytosol] + Phosphate [cytosol] + L-Lysine [cytosol] + H+ [cytosol]

50. sodium independent glutamine/arginine exchange
   L-Arginine [extracellular] + L-Glutamine [extracellular] <-> L-Arginine [cytosol] + L-Glutamine [cytosol]

51. Cotransport of L-serine and H+
   2 L-Serine [extracellular] + 2 H+ [extracellular] <-> 2 L-Serine [cytosol] + 2 H+ [cytosol]